N(7)-methylguanine-tRNA biosynthesis in Kaistia soli DSM 19436

Class: tRNA modification. Proteins placed by automatic annotation (unreviewed entries).

Member: tRNA (guanine(46)-N(7))-methyltransferase (EC 2.1.1.33). Genes: trmB (SAMN02745157_2634, A0A1M5DCA4)
  guanosine(46) in tRNA + S-adenosyl-L-methionine = N(7)-methylguanosine(46) in tRNA + S-adenosyl-L-homocysteine [RHEA:42708]
